N(7)-methylguanine-tRNA biosynthesis in Microvirga tunisiensis

Class: tRNA modification. Proteins placed by automatic annotation (unreviewed entries).

Member: tRNA (guanine(46)-N(7))-methyltransferase (EC 2.1.1.33). Genes: trmB (FS320_21375, A0A5N7MKS7)
  guanosine(46) in tRNA + S-adenosyl-L-methionine = N(7)-methylguanosine(46) in tRNA + S-adenosyl-L-homocysteine [RHEA:42708]
